Organism: Tamaricihabitans halophyticus. Proteins placed by automatic annotation (unreviewed entries).

Member: thymidylate synthase (EC 2.1.1.45). Genes: thyA (EV191_12271, A0A4R2Q4D7)
  dUMP + (6R)-5,10-methylene-5,6,7,8-tetrahydrofolate = 7,8-dihydrofolate + dTMP [RHEA:12104]
Member: thymidylate synthase (FAD) (EC 2.1.1.148). Genes: thyX (EV191_108250, A0A4R2QL10)
  dUMP + (6R)-5,10-methylene-5,6,7,8-tetrahydrofolate + NADPH + H(+) = dTMP + (6S)-5,6,7,8-tetrahydrofolate + NADP(+) [RHEA:29043]

Pathway: dTTP biosynthesis (pyrimidine metabolism) in Tamaricihabitans halophyticus.
